Organism: Marinomonas communis. Proteins placed by automatic annotation (unreviewed entries).

Member: chorismate lyase (EC 4.1.3.40). Genes: ubiC (C8D85_1740, A0A4R6XAR5)
  chorismate = 4-hydroxybenzoate + pyruvate [RHEA:16505]
Member: 4-hydroxybenzoate polyprenyltransferase (EC 2.5.1.39). Genes: ubiA (C8D85_1739, A0A4R6X5H7)
  all-trans-octaprenyl diphosphate + 4-hydroxybenzoate = 4-hydroxy-3-(all-trans-octaprenyl)benzoate + diphosphate [RHEA:27782]
Member: 2-methoxy-6-polyprenyl-1,4-benzoquinol methylase (EC 2.1.1.201); demethylmenaquinone methyltransferase (EC 2.1.1.163). Genes: ubiE (C8D85_1912, A0A4R6X5B4)
  a 2-methoxy-6-(all-trans-polyprenyl)benzene-1,4-diol + S-adenosyl-L-methionine = a 5-methoxy-2-methyl-3-(all-trans-polyprenyl)benzene-1,4-diol + S-adenosyl-L-homocysteine + H(+) [RHEA:28286]
  a 2-demethylmenaquinol + S-adenosyl-L-methionine = a menaquinol + S-adenosyl-L-homocysteine + H(+) [RHEA:42640]
Member: 3-demethylubiquinol 3-O-methyltransferase (EC 2.1.1.64); 2-polyprenyl-6-hydroxyphenol methylase (EC 2.1.1.222). Genes: ubiG (C8D85_2964, A0A4R6X9C3)
  a 3-demethylubiquinol + S-adenosyl-L-methionine = a ubiquinol + S-adenosyl-L-homocysteine + H(+) [RHEA:44380]
  a 3-(all-trans-polyprenyl)benzene-1,2-diol + S-adenosyl-L-methionine = a 2-methoxy-6-(all-trans-polyprenyl)phenol + S-adenosyl-L-homocysteine + H(+) [RHEA:31411]
Member: 3-demethoxyubiquinol 3-hydroxylase (EC 1.14.99.60). Genes: coq7 (C8D85_1106, A0A4R6X9B6)
  a 5-methoxy-2-methyl-3-(all-trans-polyprenyl)benzene-1,4-diol + AH2 + O2 = a 3-demethylubiquinol + A + H2O [RHEA:50908]
Other members. Genes: ubiK (C8D85_2040, A0A4R6X2R5), ubiJ (C8D85_1363, A0A4R6X4E9), C8D85_3378 (A0A4R6X717), ubiB (C8D85_1911, A0A4R6XBV3)

Pathway: ubiquinone biosynthesis (cofactor biosynthesis) in Marinomonas communis.
